# Selenocompound metabolism - Actinomycetospora sp. NBC_00405
KEGG pathway acty00450
Organism: Actinomycetospora sp. NBC_00405 (Prokaryotes > Bacteria > Actinomycetota > Actinomycetospora)
Genes are placed on KEGG's reference pathway by orthology. The organism may not use every step.
Class: Metabolism > Metabolism of other amino acids

[Reactions]
  L-Selenocysteine => L-Alanine + Hydrogen selenide. L-Selenocysteine + Reduced acceptor <=> Hydrogen selenide + L-Alanine + Acceptor (R03599, EC 4.4.1.16). Catalysed by cysteine desulfurase / selenocysteine lyase: OG774_05605.
  Hydrogen selenide => Selenophosphoric acid. ATP + Hydrogen selenide + H2O <=> AMP + Selenophosphoric acid + Orthophosphate (R03595, EC 2.7.9.3). Catalysed by selenide, water dikinase: selD (OG774_04630).
  L-Seryl-tRNA(Sec) + Selenophosphoric acid => L-Selenocysteinyl-tRNA(Sec). L-Seryl-tRNA(Sec) + Selenophosphoric acid <=> L-Selenocysteinyl-tRNA(Sec) + Orthophosphate (R08219, EC 2.9.1.1). Catalysed by L-seryl-tRNA(Ser) seleniumtransferase: selA (OG774_29700).
  Selenate => Adenylyl selenate. ATP + Selenate <=> Diphosphate + Adenylyl selenate (R04929, EC 2.7.7.4). Catalysed by sulfate adenylyltransferase subunit 1: OG774_00595; sulfate adenylyltransferase subunit 2: OG774_00600.
  L-Selenocysteine => L-Selenocystathionine. O-Phosphorylhomoserine + L-Selenocysteine <=> L-Selenocystathionine + Orthophosphate (R04944, EC 2.5.1.48). Catalysed by cystathionine gamma-synthase: OG774_26725.
  Selenohomocysteine => L-Selenomethionine. Selenohomocysteine + 5-Methyltetrahydropteroyltri-L-glutamate <=> L-Selenomethionine + Tetrahydropteroyltri-L-glutamate (R09365, EC 2.1.1.13, 2.1.1.14). Catalysed by 5-methyltetrahydrofolate--homocysteine methyltransferase: metH (OG774_05065); 5-methyltetrahydropteroyltriglutamate--homocysteine methyltransferase: OG774_05775, OG774_08070, OG774_14365, metE (OG774_14685), OG774_21225, OG774_21505, OG774_28240; methionine synthase / methylenetetrahydrofolate reductase (NADH): OG774_07210, OG774_16990.
  L-Selenomethionine => Selenomethionyl-tRNA(Met). ATP + L-Selenomethionine + tRNA(Met) <=> AMP + Diphosphate + Selenomethionyl-tRNA(Met) (R04773, EC 6.1.1.10). Catalysed by methionyl-tRNA synthetase: metG (OG774_25330).
  L-Selenocysteine => L-Selenocystathionine. O-Succinyl-L-homoserine + L-Selenocysteine <=> L-Selenocystathionine + Succinate (R04946, EC 2.5.1.48). Catalysed by cystathionine gamma-synthase: OG774_26725.
  Selenite => Hydrogen selenide. Hydrogen selenide + 3 NADP+ + 3 H2O <=> Selenite + 3 NADPH + 5 H+ (R03596, EC 1.8.1.9). Catalysed by thioredoxin reductase (NADPH): trxB (OG774_20675), OG774_23620.
  Methylselenic acid => Methaneselenol. 2 NADPH + 2 H+ + Methylselenic acid <=> 2 NADP+ + 2 H2O + Methaneselenol (R09372, EC 1.8.1.9). Catalysed by thioredoxin reductase (NADPH): trxB, OG774_23620.
